GDP-alpha-D-mannose biosynthesis in Hesseltinella vesiculosa

Class: Nucleotide-sugar biosynthesis. Proteins placed by automatic annotation (unreviewed entries).

Sub-pathway: alpha-D-mannose 1-phosphate from D-fructose 6-phosphate
Step 1 of 2: mannose-6-phosphate isomerase (EC 5.3.1.8). Genes: DM01DRAFT_1302135 (A0A1X2GNP7)
  D-mannose 6-phosphate = D-fructose 6-phosphate [RHEA:12356]
Step 2 of 2: phosphomannomutase (EC 5.4.2.8). Genes: DM01DRAFT_1300802 (A0A1X2GQQ5)
  alpha-D-mannose 1-phosphate = D-mannose 6-phosphate [RHEA:11140]

Sub-pathway: GDP-alpha-D-mannose from alpha-D-mannose 1-phosphate (GTP route)
Step 1 of 1: mannose-1-phosphate guanylyltransferase (EC 2.7.7.13). Genes: DM01DRAFT_339561 (A0A1X2GG58), DM01DRAFT_1381477 (A0A1X2GQ59)
  alpha-D-mannose 1-phosphate + GTP + H(+) = GDP-alpha-D-mannose + diphosphate [RHEA:15229]
